Heme O biosynthesis in Polynucleobacter hirudinilacicola

Class: Porphyrin-containing compound metabolism. Proteins placed by automatic annotation (unreviewed entries).

Sub-pathway: heme O from protoheme
Step 1 of 1: heme o synthase (EC 2.5.1.141). Genes: ctaB (B6A14_01120, A0A210S026)
  heme b + (2E,6E)-farnesyl diphosphate + H2O = Fe(II)-heme o + diphosphate [RHEA:28070]
